AGORA2 Erwinia rhapontici BIGb0435: Aminosugar metabolism
Organism: Erwinia rhapontici BIGb0435
11 reactions and 14 genes.

reaction | equation | compartment | EC | gene rule | PMID
AGDC: N-Acetylglucosamine-6-Phosphate Deacetylase | N-acetyl-D-glucosamine 6-phosphate(2-) + Water → Acetate + D-Glucosamine 6-phosphate | cytosol | 3.5.1.25 | Erwinia_rhapontici_BIGb0435__.RAST.CDS.3431 | -
G6PDA: Glucosamine-6-Phosphate Deaminase | D-Glucosamine 6-phosphate + Water → D-Fructose 6-phosphate + Ammonium | cytosol | 3.5.99.6 | Erwinia_rhapontici_BIGb0435__.RAST.CDS.3430 or Erwinia_rhapontici_BIGb0435__.RAST.CDS.1832 | -
GF6PTA: Glutamine-Fructose-6-Phosphate Transaminase | D-Fructose 6-phosphate + L-glutamine → D-Glucosamine 6-phosphate + L-glutamate | cytosol | 2.6.1.16 | Erwinia_rhapontici_BIGb0435__.RAST.CDS.3054 or Erwinia_rhapontici_BIGb0435__.RAST.CDS.2832 | -
AHEXASE3: Hexosaminidase | N,N-diacetylchitobiose + Water ⇌ 2 N-acetyl-D-glucosamine | cytosol | 3.2.1.52 | Erwinia_rhapontici_BIGb0435__.RAST.CDS.2616 or Erwinia_rhapontici_BIGb0435__.RAST.CDS.1861 | -
UAGDP: UDP-N-Acetylglucosamine Diphosphorylase | N-Acetyl-D-glucosamine 1-phosphate + proton + UTP → Diphosphate + UDP-N-acetyl-alpha-D-glucosamine(2-) | cytosol | 2.7.7.23 | Erwinia_rhapontici_BIGb0435__.RAST.CDS.3055 and Erwinia_rhapontici_BIGb0435__.RAST.CDS.3055 | -
UAG2E: UDP-N-acetylglucosamine 2-epimerase | UDP-N-acetyl-alpha-D-glucosamine(2-) ⇌ UDP-N-acetyl-D-mannosamine | cytosol | 5.1.3.14 | Erwinia_rhapontici_BIGb0435__.RAST.CDS.4791 | -
UACMAMO: UDP-N-acetyl-D-mannosamine oxidoreductase | Water + 2 Nicotinamide adenine dinucleotide + UDP-N-acetyl-D-mannosamine → 3 proton + 2 Nicotinamide adenine dinucleotide - reduced + UDP-N-acetyl-D-mannosaminouronate | cytosol | 1.1.1.336 | Erwinia_rhapontici_BIGb0435__.RAST.CDS.4790 | -
UAG2EMA: UDP-N-acetyl-D-glucosamine 2-epimerase (Hydrolysis) | Water + UDP-N-acetyl-alpha-D-glucosamine(2-) ⇌ N-acetyl-D-mannosamine + proton + UDP | cytosol | 3.2.1.183, 5.1.3.14, 5.1.3.7 | Erwinia_rhapontici_BIGb0435__.RAST.CDS.4791 | -
UAG4E: UDP-N-Acetylglucosamine 4-Epimerase | UDP-N-acetyl-alpha-D-glucosamine(2-) ⇌ UDP-N-acetyl-D-galactosamine(2-) | cytosol | 5.1.3.7 | Erwinia_rhapontici_BIGb0435__.RAST.CDS.2420 or Erwinia_rhapontici_BIGb0435__.RAST.CDS.692 | -
UAGAAT: UDP-N-acetylglucosamine acyltransferase | (R)-3-Hydroxytetradecanoyl-[acyl-carrier protein] + UDP-N-acetyl-alpha-D-glucosamine(2-) ⇌ acyl carrier protein + UDP-3-O-(3-hydroxytetradecanoyl)-N-acetylglucosamine | cytosol | 2.3.1.129 | Erwinia_rhapontici_BIGb0435__.RAST.CDS.1357 | -
UAGCVT_r: UDP-N-acetylglucosamine 1-carboxyvinyltransferase (EC 2.5.1.7) | Phosphoenolpyruvate + UDP-N-acetyl-alpha-D-glucosamine(2-) ⇌ hydrogenphosphate + UDP-N-acetyl-3-O-(1-carboxyvinyl)-D-glucosamine | cytosol | 2.5.1.7 | Erwinia_rhapontici_BIGb0435__.RAST.CDS.2659 | -

Genes: Erwinia_rhapontici_BIGb0435__.RAST.CDS.3431, Erwinia_rhapontici_BIGb0435__.RAST.CDS.2616, Erwinia_rhapontici_BIGb0435__.RAST.CDS.1861, Erwinia_rhapontici_BIGb0435__.RAST.CDS.3430, Erwinia_rhapontici_BIGb0435__.RAST.CDS.1832, Erwinia_rhapontici_BIGb0435__.RAST.CDS.3054, Erwinia_rhapontici_BIGb0435__.RAST.CDS.2832, Erwinia_rhapontici_BIGb0435__.RAST.CDS.4790, Erwinia_rhapontici_BIGb0435__.RAST.CDS.4791, Erwinia_rhapontici_BIGb0435__.RAST.CDS.2420, Erwinia_rhapontici_BIGb0435__.RAST.CDS.692, Erwinia_rhapontici_BIGb0435__.RAST.CDS.1357, Erwinia_rhapontici_BIGb0435__.RAST.CDS.2659, Erwinia_rhapontici_BIGb0435__.RAST.CDS.3055